# DNA damage response > DNA-protein crosslink (DPC) repair > tyrosyl-DNA phosphodiesterase (TDP1)

Organism: Secale cereale
Source: MapMan bin assignment (PLAZA 5.0)

Genes assigned to this bin (1):
- GWHGASIY007931

Identifier: 14.10.1
Parent bin: DNA damage response > DNA-protein crosslink (DPC) repair
